Carbapenem biosynthesis - Halomonas elongata
KEGG pathway hel00332
Organism: Halomonas elongata (Prokaryotes > Bacteria > other Gammaproteobacteria > Halomonas)
Genes are placed on KEGG's reference pathway by orthology. The organism may not use every step.
Class: Metabolism > Biosynthesis of other secondary metabolites

Reactions
* L-Glutamate => L-Glutamyl 5-phosphate. ATP + L-Glutamate <=> ADP + L-Glutamyl 5-phosphate (R00239, EC 2.7.2.11). Catalysed by glutamate 5-kinase: proB (HELO_1313).
* L-Glutamyl 5-phosphate => L-Glutamate 5-semialdehyde. L-Glutamate 5-semialdehyde + Orthophosphate + NADP+ <=> L-Glutamyl 5-phosphate + NADPH + H+ (R03313, EC 1.2.1.41). Catalysed by glutamate-5-semialdehyde dehydrogenase: proA (HELO_2193).
